DUMP biosynthesis in Methanosarcina siciliae T4/M

Class: Pyrimidine metabolism. Proteins placed by automatic annotation (unreviewed entries).

Sub-pathway: dUMP from dCTP (dUTP route)
Step 2 of 2: dUTP diphosphatase (EC 3.6.1.23). Genes: dut (MSSIT_0366, A0A0E3P180)
  dUTP + H2O = dUMP + diphosphate + H(+) [RHEA:10248]
